Polycomb repressive complex - Apodemus sylvaticus (European woodmouse)
KEGG pathway asyl03083
Organism: Apodemus sylvaticus (European woodmouse) (Eukaryotes > Animals > Mammals > Rodents)
The steps and any description are KEGG's general ones. This genome's genes are matched to them by orthology.
Class: Genetic Information Processing > Chromosome

[Genes]
Skp1 (127695305): (RefSeq) S-phase kinase-associated protein 1 [K03094]
Csnk2b (127669607): (RefSeq) casein kinase II subunit beta [K03115]
127683572: protein max-like [K04453]
Max (127687210): (RefSeq) protein max isoform X1 [K04453]
Ep300 (127668181): (RefSeq) histone acetyltransferase p300 isoform X1 [K04498; EC 2.3.1.48]
Crebbp (127695396): (RefSeq) CREB-binding protein isoform X1 [K04498; EC 2.3.1.48]
Tfdp1 (127668355): (RefSeq) transcription factor Dp-1 isoform X1 [K04683]
Hdac2 (127669561): (RefSeq) histone deacetylase 2 [K06067; EC 3.5.1.98]
Hdac1 (127681333): (RefSeq) histone deacetylase 1 [K06067; EC 3.5.1.98]
Bap1 (127690578): (RefSeq) ubiquitin carboxyl-terminal hydrolase BAP1 isoform X1 [K08588; EC 3.4.19.12]
Yy2 (127674835): (RefSeq) transcription factor YY2 [K09201]
Yy1 (127686954): (RefSeq) transcriptional repressor protein YY1 [K09201]
E2f6 (127687456): (RefSeq) transcription factor E2F6 isoform X1 [K09390]
Foxk1 (127672368): (RefSeq) forkhead box protein K1 [K09404]
Foxk2 (127693258): (RefSeq) forkhead box protein K2 isoform X1 [K09404]
Ogt (127675745): (RefSeq) UDP-N-acetylglucosamine--peptide N-acetylglucosaminyltransferase 110 kDa subunit isoform X1 [K09667; EC 2.4.1.255]
Kdm2b (127672875): (RefSeq) lysine-specific demethylase 2B isoform X1 [K10276; EC 1.14.11.27]
Kdm2a (127692812): (RefSeq) lysine-specific demethylase 2A isoform X1 [K10276; EC 1.14.11.27]
Rnf2 (127697389): (RefSeq) E3 ubiquitin-protein ligase RING2 [K10695; EC 2.3.2.27]
127666682: histone-binding protein RBBP4-like [K10752]
Rbbp4 (127681329): (RefSeq) histone-binding protein RBBP4 [K10752]
Ezh2 (127678564): (RefSeq) histone-lysine N-methyltransferase EZH2 isoform X1 [K11430; EC 2.1.1.356]
Cbx2 (127694728): (RefSeq) chromobox protein homolog 2 [K11451]
Cbx4 (127693616): (RefSeq) E3 SUMO-protein ligase CBX4 [K11452; EC 2.3.2.-]
Cbx6 (127667457): (RefSeq) chromobox protein homolog 6 isoform X1 [K11453]
Cbx7 (127667518): (RefSeq) LOW QUALITY PROTEIN: chromobox protein homolog 7 [K11454]
Cbx8 (127693617): (RefSeq) chromobox protein homolog 8 [K11455]
Phc1 (127679150): (RefSeq) polyhomeotic-like protein 1 isoform X1 [K11456]
Phc2 (127681314): (RefSeq) polyhomeotic-like protein 2 isoform X1 [K11457]
Phc3 (127683444): (RefSeq) polyhomeotic-like protein 3 isoform X1 [K11458]
Bmi1 (127664656): (RefSeq) polycomb complex protein BMI-1 [K11459]
Pcgf2 (127695603): (RefSeq) polycomb group RING finger protein 2 [K11460]
Scmh1 (127681201): (RefSeq) polycomb protein SCMH1 isoform X1 [K11461]
Eed (127666226): (RefSeq) polycomb protein EED isoform X1 [K11462]
Suz12 (127693602): (RefSeq) polycomb protein SUZ12 isoform X1 [K11463]
Scml2 (127675253): (RefSeq) sex comb on midleg-like protein 2 isoform X1 [K11465]
Phf1 (127669616): (RefSeq) PHD finger protein 1 isoform X1 [K11467]
Yaf2 (127667600): (RefSeq) YY1-associated factor 2 [K11468]
Rybp (127678990): (RefSeq) RING1 and YY1-binding protein [K11469]
Pcgf6 (127686265): (RefSeq) polycomb group RING finger protein 6 isoform X1 [K11470]
Asxl3 (127664060): (RefSeq) putative Polycomb group protein ASXL3 [K11471]
Asxl1 (127686095): (RefSeq) polycomb group protein ASXL1 isoform X1 [K11471]
Asxl2 (127687505): (RefSeq) putative Polycomb group protein ASXL2 isoform X1 [K11471]
Jarid2 (127664972): (RefSeq) protein Jumonji isoform X1 [K11478]
Aurkb (127693820): (RefSeq) aurora kinase B isoform X1 [K11479; EC 2.7.11.1]
Mtf2 (127695925): (RefSeq) metal-response element-binding transcription factor 2 isoform X1 [K11485]
Phf19 (127685275): (RefSeq) PHD finger protein 19 isoform X1 [K11486]
Pcgf1 (127678824): (RefSeq) polycomb group RING finger protein 1 [K11487]
Pcgf3 (127695963): (RefSeq) polycomb group RING finger protein 3 isoform X1 [K11488]
Pcgf5 (127687951): (RefSeq) polycomb group RING finger protein 5 isoform X1 [K11489]
Cbx3 (127678616): (RefSeq) chromobox protein homolog 3 [K11586]
Rbbp7 (127675705): (RefSeq) histone-binding protein RBBP7 [K11659]
Dcaf7 (127693753): (RefSeq) DDB1- and CUL4-associated factor 7 [K11805]
Usp7 (127694133): ubiquitin carboxyl-terminal hydrolase 7 [K11838; EC 3.4.19.12]
Usp16 (127666254): ubiquitin carboxyl-terminal hydrolase 16/45 [K11844; EC 3.4.19.12]
Usp45 (127680590): ubiquitin carboxyl-terminal hydrolase 16/45 [K11844; EC 3.4.19.12]
Tex10 (127680790): pre-rRNA-processing protein IPI1 [K14827]
Wdr5b (127665565): (RefSeq) WD repeat-containing protein 5B [K14963]
Wdr5 (127685122): (RefSeq) WD repeat-containing protein 5 [K14963]
Hcfc1 (127675802): (RefSeq) host cell factor 1 isoform X1 [K14966]
Ezh1 (127695590): (RefSeq) histone-lysine N-methyltransferase EZH1 [K17451; EC 2.1.1.356]
Aebp2 (127679375): (RefSeq) zinc finger protein AEBP2 isoform X1 [K17452]
Auts2 (127673080): (RefSeq) autism susceptibility gene 2 protein isoform X1 [K23214]
Bcor (127674764): (RefSeq) BCL-6 corepressor isoform X1 [K23215]
Mbd5 (127685345): (RefSeq) methyl-CpG-binding domain protein 5 isoform X1 [K23219]
Mga (127685771): (RefSeq) MAX gene-associated protein isoform X1 [K23399]
Bcorl1 (127675005): (RefSeq) BCL-6 corepressor-like protein 1 isoform X1 [K26199]
Fbrs (127695840): (RefSeq) probable fibrosin-1 isoform X1 [K26253]
Fbrsl1 (127672946): (RefSeq) fibrosin-1-like protein isoform X1 [K26254]
Epop (127695602): (RefSeq) elongin BC and Polycomb repressive complex 2-associated protein [K26259]
Lcor (127687390): (RefSeq) ligand-dependent corepressor isoform X1 [K26260]
Sfmbt2 (127665146): (RefSeq) scm-like with four MBT domains protein 2 [K26269]
Sfmbt1 (127690563): (RefSeq) scm-like with four MBT domains protein 1 [K26269]
Mbd6 (127670882): (RefSeq) methyl-CpG-binding domain protein 6 isoform X1 [K26585]
